# RNA biosynthesis > RNA polymerase II-dependent transcription > transcription initiation > TFIIa basal transcription factor heterodimer

Organism: Triticum turgidum
Source: MapMan bin assignment (PLAZA 5.0)

RNA biosynthesis > RNA polymerase II-dependent transcription > transcription initiation > TFIIa basal transcription factor heterodimer > large subunit (4):
TRITD1Av1G071780, TRITD5Av1G218520, TRITD1Bv1G084950, TRITD5Bv1G215990

RNA biosynthesis > RNA polymerase II-dependent transcription > transcription initiation > TFIIa basal transcription factor heterodimer > small subunit (5):
TRITD2Av1G079700, TRITD1Av1G004950, TRITD1Bv1G005920, TRITD3Bv1G277310, TRITD3Av1G282150

Identifier: 15.3.3.1
Parent bin: RNA biosynthesis > RNA polymerase II-dependent transcription > transcription initiation
Child terms with annotated genes: RNA biosynthesis > RNA polymerase II-dependent transcription > transcription initiation > TFIIa basal transcription factor heterodimer > large subunit (4); RNA biosynthesis > RNA polymerase II-dependent transcription > transcription initiation > TFIIa basal transcription factor heterodimer > small subunit (5)
